Purine biosynthesis in Marinithermus hydrothermalis DSM 14884

Genome GCF_000195335.1 (Deinococcota); 16 of 20 orthologous groups present.

- PurF, Glutamine phosphoribosylpyrophosphate amidotransferase (COG0034; EC 2.4.2.14): MARKY_RS02865 (WP_245526785.1, 475 aa)
  5-phospho-beta-D-ribosylamine + L-glutamate + diphosphate = 5-phospho-alpha-D-ribose 1-diphosphate + L-glutamine + H2O
- PurD, Phosphoribosylamine-glycine ligase (COG0151; EC 6.3.4.13): MARKY_RS07890 (WP_013704347.1, 422 aa)
  5-phospho-beta-D-ribosylamine + glycine + ATP = N(1)-(5-phospho-beta-D-ribosyl)glycinamide + ADP + phosphate + H(+)
- PurN, Folate-dependent phosphoribosylglycinamide formyltransferase (COG0299; EC 2.1.2.2): MARKY_RS07895 (WP_013704348.1, 306 aa)
  N(1)-(5-phospho-beta-D-ribosyl)glycinamide + (6R)-10-formyltetrahydrofolate = N(2)-formyl-N(1)-(5-phospho-beta-D-ribosyl)glycinamide + (6S)-5,6,7,8-tetrahydrofolate + H(+)
- PurL1, Phosphoribosylformylglycinamidine (FGAM) synthase, synthetase domain (COG0046; EC 6.3.5.3): MARKY_RS02870 (WP_041658240.1, 738 aa)
  N(2)-formyl-N(1)-(5-phospho-beta-D-ribosyl)glycinamide + L-glutamine + ATP + H2O = 2-formamido-N(1)-(5-O-phospho-beta-D-ribosyl)acetamidine + L-glutamate + ADP + phosphate + H(+)
- PurL2, Phosphoribosylformylglycinamidine (FGAM) synthase, glutamine amidotransferase domain (COG0047; EC 6.3.5.3): MARKY_RS02880 (WP_013703367.1, 231 aa)
  N(2)-formyl-N(1)-(5-phospho-beta-D-ribosyl)glycinamide + L-glutamine + ATP + H2O = 2-formamido-N(1)-(5-O-phospho-beta-D-ribosyl)acetamidine + L-glutamate + ADP + phosphate + H(+)
- PurS, Phosphoribosylformylglycinamidine (FGAM) synthase, PurS subunit (COG1828; EC 6.3.5.3): MARKY_RS02885 (WP_013703368.1, 84 aa)
  N(2)-formyl-N(1)-(5-phospho-beta-D-ribosyl)glycinamide + L-glutamine + ATP + H2O = 2-formamido-N(1)-(5-O-phospho-beta-D-ribosyl)acetamidine + L-glutamate + ADP + phosphate + H(+)
- PurM, Phosphoribosylaminoimidazole (AIR) synthetase (COG0150; EC 6.3.3.1): MARKY_RS11130 (WP_013704977.1, 335 aa)
  2-formamido-N(1)-(5-O-phospho-beta-D-ribosyl)acetamidine + ATP = 5-amino-1-(5-phospho-beta-D-ribosyl)imidazole + ADP + phosphate + H(+)
- PurK, Phosphoribosylaminoimidazole carboxylase (NCAIR synthetase) (COG0026; EC 6.3.4.18): MARKY_RS08490 (WP_013704470.1, 365 aa)
  5-amino-1-(5-phospho-beta-D-ribosyl)imidazole + hydrogencarbonate + ATP = 5-carboxyamino-1-(5-phospho-D-ribosyl)imidazole + ADP + phosphate + 2 H(+)
- PurE, Phosphoribosylcarboxyaminoimidazole (NCAIR) mutase (COG0041; EC 5.4.99.18): MARKY_RS08495 (WP_013704471.1, 165 aa)
  5-carboxyamino-1-(5-phospho-D-ribosyl)imidazole + H(+) = 5-amino-1-(5-phospho-D-ribosyl)imidazole-4-carboxylate
- PurC, Phosphoribosylaminoimidazole-succinocarboxamide (SAICAR) synthase (COG0152; EC 6.3.2.6): MARKY_RS02890 (WP_041658241.1, 240 aa)
  5-amino-1-(5-phospho-D-ribosyl)imidazole-4-carboxylate + L-aspartate + ATP = (2S)-2-[5-amino-1-(5-phospho-beta-D-ribosyl)imidazole-4-carboxamido]succinate + ADP + phosphate + 2 H(+)
- PurB, Adenylosuccinate lyase (COG0015; EC 4.3.2.2): MARKY_RS02895 (WP_013703370.1, 436 aa)
  (1) N(6)-(1,2-dicarboxyethyl)-AMP = fumarate + AMP. (2) (2S)-2-[5-amino-1-(5-phospho-beta-D-ribosyl)imidazole-4-carboxamido]succinate = 5-amino-1-(5-phospho-beta-D-ribosyl)imidazole-4-carboxamide + fumarate
- PurH, Phosphoribosylaminoimidazolecarboxamide formyltransferase (AICAR transformylase) (COG0138; EC 2.1.2.3): MARKY_RS04560 (WP_013703701.1, 500 aa)
  (6R)-10-formyltetrahydrofolate + 5-amino-1-(5-phospho-beta-D-ribosyl)imidazole-4-carboxamide = 5-formamido-1-(5-phospho-D-ribosyl)imidazole-4-carboxamide + (6S)-5,6,7,8-tetrahydrofolate
- PurA, Adenylosuccinate synthase (COG0104; EC 6.3.4.4): MARKY_RS10620 (WP_013704880.1, 400 aa)
  IMP + L-aspartate + GTP = N(6)-(1,2-dicarboxyethyl)-AMP + GDP + phosphate + 2 H(+)
- GuaB, IMP dehydrogenase/GMP reductase (COG0516; EC 1.1.1.205): MARKY_RS01195 (WP_013703048.1, 489 aa)
  IMP + NAD(+) + H2O = XMP + NADH + H(+)
- GuaA1, GMP synthase, glutamine amidotransferase domain (COG0518; EC 6.3.5.2): MARKY_RS04585 (WP_013703707.1, 504 aa)
  XMP + L-glutamine + ATP + H2O = GMP + L-glutamate + AMP + diphosphate + 2 H(+)
- GuaA2, GMP synthase, PP-ATPase domain/subunit (COG0519; EC 6.3.5.2): MARKY_RS04585 (WP_013703707.1, 504 aa)
  XMP + L-glutamine + ATP + H2O = GMP + L-glutamate + AMP + diphosphate + 2 H(+)
Not found in this genome: PurT (COG0027), PurU (COG0788), PurP (COG1759), PurO (COG3363)
